CDP-diacylglycerol biosynthesis in Enterobacter cloacae subsp. cloacae ATCC 13047

Class: Phospholipid metabolism. Proteins placed by automatic annotation (unreviewed entries).

Sub-pathway: CDP-diacylglycerol from sn-glycerol 3-phosphate
Step 1 of 3: glycerol-3-phosphate 1-O-acyltransferase (EC 2.3.1.15). Genes: plsB (ECL_00298, A0A0H3CE31)
  sn-glycerol 3-phosphate + an acyl-CoA = a 1-acyl-sn-glycero-3-phosphate + CoA [RHEA:15325]
Step 2 of 3: 1-acylglycerol-3-phosphate O-acyltransferase (EC 2.3.1.51). Genes: ECL_04340 (A0A0H3CQH0)
  a 1-acyl-sn-glycero-3-phosphate + an acyl-CoA = a 1,2-diacyl-sn-glycero-3-phosphate + CoA [RHEA:19709]
Step 3 of 3: phosphatidate cytidylyltransferase (EC 2.7.7.41). Genes: ECL_00978 (A0A0H3CHC7)
  a 1,2-diacyl-sn-glycero-3-phosphate + CTP + H(+) = a CDP-1,2-diacyl-sn-glycerol + diphosphate [RHEA:16229]
